A KEGG organism pathway
Organism: Lacticaseibacillus chiayiensis (Prokaryotes > Bacteria > Bacilli > Lacticaseibacillus)
The steps and any description are KEGG's general ones. This genome's genes are matched to them by orthology.

Interactions and regulation (reference wiring, genes placed by orthology):
* ptsP activates KG086_07800 [ptsH] by phosphorylation.
* KG086_07800 [ptsH] activates KG086_09170 [ptsG], KG086_00505 [scrA]/KG086_09255 [scrA], KG086_02355 [bglF]/KG086_04700 [bglF]/KG086_12690 [bglF], the complex of KG086_02595 [lacE] + KG086_02605 [lacF], the complex of celB group (celB, KG086_01170 [celB], KG086_01470 [celB], KG086_01630 [celB], KG086_09105 [celB], KG086_12160 [celB], KG086_12490 [celB], KG086_13195 [celB]) + KG086_01460 [celA] group (KG086_01460 [celA], KG086_01555 [celA], KG086_01625 [celA], KG086_02545 [celA], KG086_09865 [celA], KG086_12135 [celA], KG086_12525 [celA], KG086_13205 [celA]) + KG086_01465 [celC] group (KG086_01465 [celC], KG086_01560 [celC], KG086_01615 [celC], KG086_02555 [celC], KG086_04515 [celC], KG086_09090 [celC], KG086_12130 [celC], KG086_12530 [celC], KG086_13210 [celC]), KG086_13535 [cmtB]/KG086_13545 [mtlA], the complex of KG086_01270 [manZ] group (KG086_01270 [manZ], KG086_02425 [manZ], KG086_12015 [manZ], KG086_12460 [manZ], KG086_12935 [manZ], KG086_13255 [manZ]) + KG086_01265 [manY] group (KG086_01265 [manY], KG086_02420 [manY], KG086_12010 [manY], KG086_12940 [manY], KG086_13260 [manY]) + KG086_01275 [manXa] group (KG086_01275 [manXa], KG086_12405 [manXa], KG086_12005 [manX], KG086_12930 [manX], KG086_13265 [manX]), the complex of KG086_12340 [agaV] + KG086_12330 [agaE] + KG086_12335 [agaW] + KG086_02650 [agaF]/KG086_12325 [agaF], the complex of agaB + KG086_02650 [agaF]/KG086_12325 [agaF] + agaD + agaC, KG086_03765 [srlB], the complex of KG086_01295 [gatB] group (KG086_01295 [gatB], KG086_12105 [gatB], KG086_12580 [gatB], KG086_12715 [gatB]) + KG086_01285 [gatC] group (KG086_01285 [gatC], KG086_12100 [gatC], KG086_12180 [gatC], KG086_12585 [gatC], KG086_12710 [gatC]) + KG086_01290 [gatA] group (KG086_01290 [gatA], KG086_11705 [gatA], KG086_12110 [gatA], KG086_12190 [gatA], KG086_12590 [gatA], KG086_12720 [gatA]), the complex of KG086_01495 [ulaA]/KG086_01670 [ulaA] + KG086_01660 [ulaC] + KG086_01490 [ulaB]/KG086_01665 [ulaB], the complex of KG086_12425 [gfrD] + KG086_12430 [gfrC]/KG086_12465 [gfrC] and KG086_12185 [gatB] by phosphorylation.
* KG086_09170 [ptsG] is linked to D-Glucose 6-phosphate (relation type not given).
* The complex of KG086_01270 [manZ] group + KG086_01265 [manY] group + KG086_01275 [manXa] group is linked to D-Mannose 6-phosphate (relation type not given).
* The complex of KG086_12425 [gfrD] + KG086_12430 [gfrC]/KG086_12465 [gfrC] is linked to Fructoselysine 6-phosphate/Glucoselysine-6-phosphate (relation type not given).
* KG086_02355 [bglF]/KG086_04700 [bglF]/KG086_12690 [bglF] is linked to Arbutin 6-phosphate/Salicin 6-phosphate (relation type not given).
* KG086_00505 [scrA]/KG086_09255 [scrA] is linked to Sucrose 6-phosphate (relation type not given).
* The complex of agaB + KG086_02650 [agaF]/KG086_12325 [agaF] + agaD + agaC is linked to D-Galactosamine 6-phosphate (relation type not given).
* The complex of KG086_12340 [agaV] + KG086_12330 [agaE] + KG086_12335 [agaW] + KG086_02650 [agaF]/KG086_12325 [agaF] is linked to N-Acetyl-D-galactosamine 6-phosphate (relation type not given).
* The complex of KG086_01295 [gatB] group + KG086_01285 [gatC] group + KG086_01290 [gatA] group is linked to Galactitol 1-phosphate (relation type not given).
* KG086_03765 [srlB] is linked to Sorbitol 6-phosphate (relation type not given).
* KG086_13535 [cmtB]/KG086_13545 [mtlA] is linked to D-Mannitol 1-phosphate (relation type not given).
* The complex of KG086_02595 [lacE] + KG086_02605 [lacF] is linked to Lactose 6'-phosphate (relation type not given).
* KG086_12185 [gatB] is linked to D-Galactose 6-phosphate (relation type not given).
* The complex of KG086_01495 [ulaA]/KG086_01670 [ulaA] + KG086_01660 [ulaC] + KG086_01490 [ulaB]/KG086_01665 [ulaB] is linked to L-Ascorbate 6-phosphate (relation type not given).
* The complex of celB group + KG086_01460 [celA] group + KG086_01465 [celC] group is linked to N,N'-Diacetylchitobiose 6'-phosphate/6-Phospho-beta-D-glucosyl-(1,4)-D-glucose (relation type not given).
* KG086_07800 [ptsH] activates KG086_05860 [fruA] group (KG086_05860 [fruA], KG086_12745 [fruA], KG086_12750 [fruAb], KG086_12755 [fruB]) by phosphorylation.
* D-Glucose is linked to KG086_09170 [ptsG] (relation type not given).
* D-Mannose is linked to the complex of KG086_01270 [manZ] group + KG086_01265 [manY] group + KG086_01275 [manXa] group (relation type not given).
* pfkB is linked to beta-D-Fructose 1,6-bisphosphate (relation type not given).
* Fructoselysine/Glucoselysine is linked to the complex of KG086_12425 [gfrD] + KG086_12430 [gfrC]/KG086_12465 [gfrC] (relation type not given).
* Sucrose is linked to KG086_00505 [scrA]/KG086_09255 [scrA] (relation type not given).
* Arbutin/Salicin is linked to KG086_02355 [bglF]/KG086_04700 [bglF]/KG086_12690 [bglF] (relation type not given).
* N-Acetyl-D-galactosamine is linked to the complex of KG086_12340 [agaV] + KG086_12330 [agaE] + KG086_12335 [agaW] + KG086_02650 [agaF]/KG086_12325 [agaF] (relation type not given).
* D-Galactosamine is linked to the complex of agaB + KG086_02650 [agaF]/KG086_12325 [agaF] + agaD + agaC (relation type not given).
* D-Sorbitol is linked to KG086_03765 [srlB] (relation type not given).
* Galactitol is linked to the complex of KG086_01295 [gatB] group + KG086_01285 [gatC] group + KG086_01290 [gatA] group (relation type not given).
* Lactose is linked to the complex of KG086_02595 [lacE] + KG086_02605 [lacF] (relation type not given).
* Mannitol is linked to KG086_13535 [cmtB]/KG086_13545 [mtlA] (relation type not given).
* Ascorbate is linked to the complex of KG086_01495 [ulaA]/KG086_01670 [ulaA] + KG086_01660 [ulaC] + KG086_01490 [ulaB]/KG086_01665 [ulaB] (relation type not given).
* D-Galactose is linked to KG086_12185 [gatB] (relation type not given).
* Cellobiose/Chitobiose is linked to the complex of celB group + KG086_01460 [celA] group + KG086_01465 [celC] group (relation type not given).

Genes:
* ptsP (KG086_07795): phosphoenolpyruvate--protein phosphotransferase [K08483; EC 2.7.3.9]
* KG086_07800: phosphocarrier protein HPr [K02784]
* KG086_09170: PTS transporter subunit EIIC [K02779; EC 2.7.1.199]
* KG086_00505: glucose PTS transporter subunit IIA [K02810; EC 2.7.1.211]
* KG086_09255: glucose PTS transporter subunit IIA [K02810; EC 2.7.1.211]
* KG086_02355: glucose PTS transporter subunit IIA [K02757; EC 2.7.1.-]
* KG086_04700: beta-glucoside-specific PTS transporter subunit IIABC [K02757; EC 2.7.1.-]
* KG086_12690: beta-glucoside-specific PTS transporter subunit IIABC [K02757; EC 2.7.1.-]
* KG086_13535: PTS sugar transporter subunit IIA [K02798; EC 2.7.1.197]
* KG086_13545: PTS mannitol transporter subunit IICBA [K02800; EC 2.7.1.197]
* KG086_02605: PTS lactose/cellobiose transporter subunit IIA [K02786; EC 2.7.1.207]
* KG086_02595: lactose-specific PTS transporter subunit EIIC [K02788; EC 2.7.1.207]
* KG086_01465: PTS lactose/cellobiose transporter subunit IIA [K02759; EC 2.7.1.196, 2.7.1.205]
* KG086_01560: PTS lactose/cellobiose transporter subunit IIA [K02759; EC 2.7.1.196, 2.7.1.205]
* KG086_01615: PTS lactose/cellobiose transporter subunit IIA [K02759; EC 2.7.1.196, 2.7.1.205]
* KG086_02555: PTS cellobiose transporter subunit IIA [K02759; EC 2.7.1.196, 2.7.1.205]
* KG086_04515: PTS lactose/cellobiose transporter subunit IIA [K02759; EC 2.7.1.196, 2.7.1.205]
* KG086_09090: PTS lactose/cellobiose transporter subunit IIA [K02759; EC 2.7.1.196, 2.7.1.205]
* KG086_12130: PTS lactose/cellobiose transporter subunit IIA [K02759; EC 2.7.1.196, 2.7.1.205]
* KG086_12530: PTS lactose/cellobiose transporter subunit IIA [K02759; EC 2.7.1.196, 2.7.1.205]
* KG086_13210: PTS lactose/cellobiose transporter subunit IIA [K02759; EC 2.7.1.196, 2.7.1.205]
* KG086_01460: PTS sugar transporter subunit IIB [K02760; EC 2.7.1.196, 2.7.1.205]
* KG086_01555: PTS sugar transporter subunit IIB [K02760; EC 2.7.1.196, 2.7.1.205]
* KG086_01625: PTS sugar transporter subunit IIB [K02760; EC 2.7.1.196, 2.7.1.205]
* KG086_02545: PTS cellobiose transporter subunit IIB [K02760; EC 2.7.1.196, 2.7.1.205]
* KG086_09865: PTS sugar transporter subunit IIB [K02760; EC 2.7.1.196, 2.7.1.205]
* KG086_12135: PTS sugar transporter subunit IIB [K02760; EC 2.7.1.196, 2.7.1.205]
* KG086_12525: PTS sugar transporter subunit IIB [K02760; EC 2.7.1.196, 2.7.1.205]
* KG086_13205: PTS sugar transporter subunit IIB [K02760; EC 2.7.1.196, 2.7.1.205]
* KG086_01170: PTS sugar transporter subunit IIC [K02761]
* KG086_01470: PTS sugar transporter subunit IIC [K02761]
* celB (KG086_01570): PTS cellobiose transporter subunit IIC [K02761]
* KG086_01630: PTS sugar transporter subunit IIC [K02761]
* celB (KG086_02565): PTS cellobiose transporter subunit IIC [K02761]
* KG086_09105: PTS sugar transporter subunit IIC [K02761]
* KG086_12160: PTS sugar transporter subunit IIC [K02761]
* KG086_12490: PTS sugar transporter subunit IIC [K02761]
* KG086_13195: PTS sugar transporter subunit IIC [K02761]
* KG086_01275: PTS sugar transporter subunit IIA [K02793; EC 2.7.1.191]
* KG086_12405: PTS mannose transporter subunit IIA [K02793; EC 2.7.1.191]
* KG086_12005: PTS sugar transporter subunit IIB [K02794; EC 2.7.1.191]
* KG086_12930: PTS sugar transporter subunit IIB [K02794; EC 2.7.1.191]
* KG086_13265: mannose/fructose/sorbose PTS transporter subunit IIA [K02794; EC 2.7.1.191]
* KG086_01265: PTS sugar transporter subunit IIC [K02795]
* KG086_02420: PTS sugar transporter subunit IIC [K02795]
* KG086_12010: PTS sugar transporter subunit IIC [K02795]
* KG086_12940: PTS sugar transporter subunit IIC [K02795]
* KG086_13260: PTS mannose/fructose/sorbose transporter subunit IIC [K02795]
* KG086_01270: PTS system mannose/fructose/sorbose family transporter subunit IID [K02796]
* KG086_02425: PTS system mannose/fructose/sorbose family transporter subunit IID [K02796]
* KG086_12015: PTS system mannose/fructose/sorbose family transporter subunit IID [K02796]
* KG086_12460: PTS system mannose/fructose/sorbose family transporter subunit IID [K02796]
* KG086_12935: PTS system mannose/fructose/sorbose family transporter subunit IID [K02796]
* KG086_13255: PTS mannose/fructose/sorbose transporter family subunit IID [K02796]
* KG086_12430: PTS sugar transporter subunit IIC [K19508]
* KG086_12465: PTS sugar transporter subunit IIC [K19508]
* KG086_12425: PTS system mannose/fructose/sorbose family transporter subunit IID [K19509]
* KG086_02650: PTS sugar transporter subunit IIA [K02744; EC 2.7.1.-]
* KG086_12325: PTS fructose transporter subunit IIA [K02744; EC 2.7.1.-]
* KG086_12340: PTS sugar transporter subunit IIB [K02745; EC 2.7.1.-]
* KG086_12335: PTS sugar transporter subunit IIC [K02746]
* KG086_12330: PTS system mannose/fructose/sorbose family transporter subunit IID [K02747]
* agaB (KG086_02635): PTS N-acetylgalactosamine transporter subunit IIB [K10984; EC 2.7.1.-]
* agaC (KG086_02640): PTS N-acetylgalactosamine transporter subunit IIC [K10985]
* agaD (KG086_02645): PTS N-acetylgalactosamine transporter subunit IID [K10986]
* KG086_03765: PTS glucitol/sorbitol transporter subunit IIA [K02781; EC 2.7.1.198]
* KG086_01290: PTS sugar transporter subunit IIA [K02773; EC 2.7.1.200]
* KG086_11705: PTS sugar transporter subunit IIA [K02773; EC 2.7.1.200]
* KG086_12110: PTS sugar transporter subunit IIA [K02773; EC 2.7.1.200]
* KG086_12190: PTS sugar transporter subunit IIA [K02773; EC 2.7.1.200]
* KG086_12590: PTS sugar transporter subunit IIA [K02773; EC 2.7.1.200]
* KG086_12720: PTS sugar transporter subunit IIA [K02773; EC 2.7.1.200]
* KG086_01295: PTS sugar transporter subunit IIB [K02774; EC 2.7.1.200]
* KG086_12105: PTS sugar transporter subunit IIB [K02774; EC 2.7.1.200]
* KG086_12580: PTS sugar transporter subunit IIB [K02774; EC 2.7.1.200]
* KG086_12715: PTS sugar transporter subunit IIB [K02774; EC 2.7.1.200]
* KG086_01285: PTS galactitol transporter subunit IIC [K02775]
* KG086_12100: PTS galactitol transporter subunit IIC [K02775]
* KG086_12180: PTS galactitol transporter subunit IIC [K02775]
* KG086_12585: PTS galactitol transporter subunit IIC [K02775]
* KG086_12710: PTS galactitol transporter subunit IIC [K02775]
* KG086_12185: PTS sugar transporter subunit IIB [K20113; EC 2.7.1.204]
* KG086_01660: PTS sugar transporter subunit IIA [K02821; EC 2.7.1.194]
* KG086_01490: PTS sugar transporter subunit IIB [K02822; EC 2.7.1.194]
* KG086_01665: PTS sugar transporter subunit IIB [K02822; EC 2.7.1.194]
* KG086_01495: PTS sugar transporter subunit IIC [K03475]
* KG086_01670: PTS transporter subunit IIC [K03475]
* KG086_05860: fructose-specific PTS transporter subunit EIIC [K02770; EC 2.7.1.202]
* KG086_12745: PTS fructose transporter subunit IIC [K02770; EC 2.7.1.202]
* KG086_12750: PTS fructose transporter subunit IIB [K02769; EC 2.7.1.202]
* KG086_12755: fructose PTS transporter subunit IIA [K02768; EC 2.7.1.202]
* pfkB (KG086_05865): 1-phosphofructokinase [K00882; EC 2.7.1.56]

Compounds on the reference map, across all species:
Pyruvate; D-Glucose; Ascorbate; Phosphoenolpyruvate; Sucrose; D-Glucose 6-phosphate; D-Fructose; D-Galactose; N-Acetyl-D-glucosamine; D-Mannose; Cellobiose; Maltose; Lactose; D-Mannose 6-phosphate; D-Glucosamine; D-Glucosamine 6-phosphate; D-Fructose 1,6-bisphosphate; N-Acetyl-D-glucosamine 6-phosphate; Mannitol; D-Mannitol 1-phosphate; alpha,alpha'-Trehalose 6-phosphate; Nitrogen; D-Sorbitol; alpha,alpha-Trehalose; D-Fructose 1-phosphate; Sorbitol 6-phosphate; D-Galactose 6-phosphate; N-Acetyl-D-galactosamine; Salicin; Sorbose; Chitobiose; Galactitol; D-Glucoside; D-Galactosamine; N-Acetylmuramate; Sorbose 1-phosphate; Maltose 6'-phosphate; 2-Amino-2-deoxy-D-gluconate; 6-Phospho-beta-D-glucosyl-(1,4)-D-glucose; Lactose 6'-phosphate; Arbutin; Arbutin 6-phosphate; Salicin 6-phosphate; Galactitol 1-phosphate; N-Acetyl-D-galactosamine 6-phosphate; D-Galactosamine 6-phosphate; 2-O-(alpha-D-Mannosyl)-D-glycerate; L-Ascorbate 6-phosphate; Fructoselysine; Fructoselysine 6-phosphate; Sucrose 6-phosphate; N-Acetylmuramic acid 6-phosphate; 2-O-(6-Phospho-alpha-mannosyl)-D-glycerate; D-Glucosaminate-6-phosphate; Glucoselysine; Glucoselysine-6-phosphate; N,N'-Diacetylchitobiose 6'-phosphate

The pathway described above: Phosphotransferase system (PTS) - Lacticaseibacillus chiayiensis
KEGG pathway lchi02060
Class: Environmental Information Processing > Membrane transport

The phosphoenolpyruvate (PEP)-dependent phosphotransferase system (PTS) is a major mechanism used by bacteria for uptake of carbohydrates, particularly hexoses, hexitols, and disaccharides, where the source of energy is from PEP. The PTS consists of two general components, enzyme I (EI) and histidine phosphocarrier protein (HPr), and of membrane-bound sugar specific permeases (enzymes II). Each enzyme II (EII) complex consists of one or two hydrophobic integral membrane domains (domains C and D) and two hydrophilic domains (domains A and B). EII complexes may exist as distinct proteins or as a single multidomain protein. The PTS catalyzes the uptake of carbohydrates and their conversion into their respective phosphoesters during transport. There are four successive phosphoryl transfers in the PTS. Initial autophosphorylation of EI, using PEP as a substrate, is followed by transfer of the phosphoryl group from EI to HPr. EIIA catalyzes the self-phosphoryl transfer from HPr after which the phosphoryl group is transferred to histidine or cysteine residues of EIIB. The sugar is transported through the membrane-bound EIIC and is phosphorylated by the appropriate sugar-specific EIIB.

Related pathways:
* Fructose and mannose metabolism
